Organism: Raphanus raphanistrum
Source: PlantRegMap
Method: promoter scan with the factor's binding motif, no further support

Genes with the motif in their promoter (1417):
RrC1592_p4, RrC3763_p2, RrC4607_p1, RrC10700_p2, RrC428_p1, RrC9908_p2, RrC472_p2, RrC4847_p3, RrC3145_p4, RrC2597_p1, RrC487_p1, RrC5288_p2, RrC29857_p1, RrC2063_p2, RrC6564_p3, RrC1125_p1, RrC12512_p1, RrC9594_p1, RrC4917_p3, RrC115_p12, RrC590_p9, RrC2463_p5, RrC954_p2, RrC1167_p7, RrC14405_p1,
RrC7504_p3, RrC1087_p3, RrC123_p3, RrC14258_p1, RrC951_p1, RrC1069_p4, RrC9352_p2, RrC380_p4, RrC3457_p1, RrC14953_p1, RrC19507_p1, RrC807_p2, RrC7228_p1, RrC58_p4, RrC16214_p1, RrC16193_p2, RrC4357_p3, RrC6235_p2, RrC4604_p3, RrC3940_p3, RrC4984_p1, RrC1820_p2, RrC4652_p1, RrC1771_p5, RrC1896_p6,
RrC47120_p1, RrC3229_p2, RrC1095_p7, RrC10043_p2, RrC24_p3, RrC1823_p3, RrC247_p4, RrC14324_p2, RrC7070_p1, RrC12253_p2, RrC10954_p1, RrC7095_p2, RrC17600_p1, RrC4470_p1, RrC211_p6, RrC30951_p1, RrC10405_p2, RrC4556_p4, RrC12709_p2, RrC6786_p2, RrC879_p4, RrC1340_p3, RrC2051_p2, RrC19395_p2, RrC8_p12,
RrC6923_p1, RrC731_p2, RrC7026_p3, RrC1754_p4, RrC16963_p2, RrC5365_p4, RrC1283_p6, RrC1214_p1, RrC5857_p2, RrC797_p1, RrC937_p8, RrC4896_p2, RrC377_p5, RrC6902_p1, RrC5085_p1, RrC5767_p1, RrC1695_p2, RrC1709_p2, RrC11627_p1, RrC25316_p1, RrC237_p3, RrC305_p6, RrC6453_p2, RrC195_p3, RrC434_p7,
RrC6856_p2, RrC4505_p2, RrC5349_p1, RrC21194_p1, RrC787_p6, RrC1798_p5, RrC6375_p3, RrC7892_p1, RrC8160_p1, RrC768_p5, RrC12608_p1, RrC22286_p1, RrC1734_p3, RrC1887_p1, RrC1937_p2, RrC2050_p1, RrC2461_p1, RrC2196_p2, RrC2590_p2, RrC564_p3, RrC5546_p1, RrC3846_p1, RrC7493_p1, RrC2494_p1, RrC1610_p3,
RrC945_p1, RrC17242_p2, RrC6452_p4, RrC19017_p1, RrC4063_p2, RrC7370_p1, RrC9059_p4, RrC199_p4, RrC2065_p3, RrC892_p4, RrC2778_p4, RrC3_p14, RrC5549_p1, RrC11137_p2, RrC14135_p1, RrC1222_p2, RrC4256_p3, RrC13042_p1, RrC1260_p4, RrC19318_p1, RrC639_p1, RrC2262_p2, RrC3820_p2, RrC48_p3, RrC1282_p6,
RrC6156_p1, RrC98_p6, RrC611_p2, RrC17673_p1, RrC375_p5, RrC27157_p1, RrC580_p10, RrC3513_p2, RrC15025_p1, RrC14039_p1, RrC2903_p3, RrC18984_p2, RrC17325_p1, RrC4_p17, RrC1280_p3, RrC20528_p1, RrC77_p14, RrC4147_p1, RrC9711_p2, RrC11824_p1, RrC6694_p2, RrC4457_p3, RrC3306_p5, RrC20450_p1, RrC5357_p2,
RrC13708_p1, RrC284_p7, RrC32170_p1, RrC8629_p2, RrC976_p4, RrC2778_p3, RrC665_p4, RrC18000_p1, RrC3440_p3, RrC7159_p3, RrC760_p4, RrC4789_p2, RrC48_p2, RrC228_p3, RrC2592_p3, RrC3346_p2, RrC8801_p2, RrC3133_p1, RrC27869_p1, RrC1082_p4, RrC65_p7, RrC7622_p1, RrC584_p10, RrC10191_p1, RrC845_p4,
RrC9816_p1, RrC4729_p2, RrC172_p4, RrC1930_p5, RrC6179_p1, RrC721_p4, RrC7276_p1, RrC117_p8, RrC8044_p1, RrC1008_p1, RrC1366_p4, RrC5748_p1, RrC1357_p1, RrC9238_p1, RrC2910_p1, RrC721_p1, RrC3946_p5, RrC6968_p1, RrC9374_p1, RrC11410_p1, RrC34366_p1, RrC1491_p4, RrC20_p17, RrC2870_p1, RrC8_p14,
RrC2852_p2, RrC2595_p2, RrC2226_p1, RrC19087_p1, RrC845_p2, RrC3869_p2, RrC895_p1, RrC2935_p4, RrC591_p8, RrC304_p4, RrC13388_p1, RrC3270_p2, RrC9009_p1, RrC30851_p1, RrC5074_p1, RrC8642_p1, RrC1859_p5, RrC877_p5, RrC6960_p1, RrC6611_p1, RrC1327_p2, RrC1836_p5, RrC2387_p3, RrC12720_p1, RrC877_p4,
RrC98_p7, RrC152_p8, RrC14312_p2, RrC28334_p1, RrC3020_p2, RrC15589_p2, RrC2236_p5, RrC31353_p1, RrC4561_p2, RrC15_p13, RrC20224_p1, RrC2908_p2, RrC1357_p2, RrC130_p9, RrC5926_p3, RrC7774_p1, RrC12956_p1, RrC14248_p1, RrC3626_p1, RrC19_p4, RrC3338_p1, RrC14982_p1, RrC3341_p2, RrC164_p4, RrC10847_p2,
RrC1282_p7, RrC2516_p1, RrC2883_p3, RrC9593_p1, RrC20513_p1, RrC2068_p4, RrC5450_p1, RrC10851_p1, RrC65_p13, RrC23446_p2, RrC469_p5, RrC8417_p1, RrC1829_p2, RrC4055_p1, RrC937_p7, RrC24496_p1, RrC3826_p1, RrC2279_p3, RrC131_p9, RrC3901_p1, RrC5753_p1, RrC7450_p2, RrC7315_p1, RrC1096_p5, RrC25544_p2,
RrC15765_p2, RrC841_p4, RrC6438_p1, RrC707_p3, RrC4728_p1, RrC2567_p1, RrC31152_p1, RrC536_p5, RrC34307_p1, RrC14763_p2, RrC13886_p2, RrC7849_p1, RrC3923_p1, RrC49658_p1, RrC4600_p1, RrC84_p5, RrC990_p5, RrC368_p6, RrC3310_p3, RrC1879_p2, RrC6873_p3, RrC7905_p1, RrC12333_p1, RrC4673_p2, RrC3683_p3,
RrC14533_p1, RrC3605_p3, RrC227_p3, RrC23681_p1, RrC8843_p1, RrC3910_p1, RrC1526_p1, RrC39960_p1, RrC3440_p4, RrC28_p7, RrC2595_p3, RrC1283_p4, RrC9049_p1, RrC2879_p3, RrC1987_p5, RrC3826_p3, RrC2432_p3, RrC827_p2, RrC2624_p3, RrC13199_p1, RrC6470_p2, RrC1777_p2, RrC14697_p2, RrC5750_p1, RrC1299_p4,
RrC5161_p2, RrC11059_p1, RrC1331_p1, RrC4356_p2, RrC2608_p5, RrC17951_p2, RrC218_p9, RrC262_p9, RrC2292_p5, RrC4945_p2, RrC3234_p2, RrC28373_p1, RrC8403_p1, RrC5422_p2, RrC169_p7, RrC258_p1, RrC6449_p1, RrC1357_p3, RrC9894_p2, RrC11176_p1, RrC2444_p1, RrC3660_p4, RrC3317_p1, RrC2993_p2, RrC16107_p1,
RrC13366_p1, RrC5179_p1, RrC7838_p2, RrC69_p9, RrC2657_p3, RrC72_p6, RrC3648_p6, RrC1089_p5, RrC3983_p3, RrC2835_p2, RrC9816_p2, RrC8156_p1, RrC718_p2, RrC1897_p3, RrC5351_p2, RrC44_p8, RrC206_p11, RrC30549_p1, RrC3898_p1, RrC2856_p1, RrC2010_p1, RrC7706_p1, RrC1032_p3, RrC1672_p4, RrC12416_p1,
RrC11109_p2, RrC5892_p4, RrC2629_p3, RrC3297_p2, RrC19994_p1, RrC5036_p2, RrC1450_p5, RrC23680_p1, RrC1218_p1, RrC999_p2, RrC17661_p1, RrC23589_p1, RrC1_p4, RrC3674_p1, RrC1548_p3, RrC2471_p4, RrC612_p3, RrC18953_p2, RrC5148_p2, RrC3166_p5, RrC1804_p1, RrC834_p6, RrC5625_p3, RrC4063_p3, RrC2771_p2,
RrC9393_p1, RrC653_p4, RrC13196_p1, RrC7781_p2, RrC11509_p1, RrC2611_p5, RrC1441_p5, RrC1755_p5, RrC3091_p1, RrC9879_p1, RrC3165_p2, RrC3910_p2, RrC765_p4, RrC289_p1, RrC11895_p1, RrC3719_p1, RrC1904_p2, RrC636_p2, RrC2044_p2, RrC13818_p2, RrC13710_p2, RrC35682_p1, RrC2972_p3, RrC1211_p3, RrC59_p1,
RrC8198_p1, RrC14763_p1, RrC1216_p4, RrC1834_p1, RrC421_p9, RrC4493_p1, RrC4095_p2, RrC648_p6, RrC2279_p2, RrC723_p4, RrC21645_p2, RrC1421_p2, RrC483_p7, RrC35616_p1, RrC84_p6, RrC5428_p2, RrC3437_p1, RrC2084_p1, RrC6936_p1, RrC6235_p1, RrC993_p3, RrC1949_p3, RrC815_p1, RrC800_p3, RrC10868_p1,
RrC8730_p1, RrC7020_p2, RrC16687_p1, RrC2214_p6, RrC2790_p4, RrC13602_p2, RrC3958_p1, RrC6013_p2, RrC13315_p1, RrC665_p2, RrC11971_p2, RrC15660_p1, RrC11196_p1, RrC5367_p3, RrC2108_p3, RrC1143_p4, RrC61_p10, RrC8145_p1, RrC368_p1, RrC2297_p1, RrC7216_p1, RrC2978_p4, RrC10320_p1, RrC9539_p1, RrC7247_p1,
RrC454_p4, RrC3771_p2, RrC14827_p2, RrC554_p1, RrC9953_p1, RrC5538_p3, RrC854_p4, RrC11906_p1, RrC12150_p1, RrC573_p5, RrC2755_p2, RrC13695_p1, RrC698_p1, RrC30180_p1, RrC2649_p1, RrC5116_p1, RrC2612_p4, RrC21894_p1, RrC6210_p3, RrC580_p2, RrC2221_p1, RrC1712_p2, RrC842_p5, RrC1360_p5, RrC1526_p3,
RrC213_p3, RrC6610_p3, RrC413_p3, RrC3582_p1, RrC7014_p2, RrC6562_p1, RrC15230_p1, RrC9301_p2, RrC1590_p1, RrC2258_p4, RrC23477_p1, RrC547_p7, RrC1178_p1, RrC83_p12, RrC6302_p1, RrC11889_p1, RrC7_p5, RrC7137_p1, RrC2331_p1, RrC4332_p2, RrC2422_p1, RrC2804_p6, RrC8723_p2, RrC1213_p3, RrC52_p7,
RrC121_p3, RrC6558_p3, RrC568_p6, RrC2908_p3, RrC6452_p3, RrC13749_p1, RrC525_p8, RrC2943_p2, RrC14464_p1, RrC4172_p1, RrC6826_p2, RrC1111_p3, RrC17922_p1, RrC28757_p1, RrC10394_p2, RrC14987_p2, RrC8003_p1, RrC4474_p3, RrC15344_p1, RrC580_p5, RrC1378_p4, RrC219_p2, RrC28987_p1, RrC8537_p2, RrC14852_p1,
RrC18792_p1, RrC8283_p3, RrC16806_p2, RrC761_p1, RrC315_p5, RrC6780_p2, RrC1333_p5, RrC2127_p2, RrC19928_p1, RrC937_p9, RrC5775_p4, RrC300_p4, RrC1295_p2, RrC580_p9, RrC314_p2, RrC8278_p1, RrC360_p1, RrC8_p13, RrC7463_p1, RrC5324_p2, RrC6_p7, RrC894_p4, RrC8075_p3, RrC6794_p1, RrC4263_p2,
RrC10562_p1, RrC19829_p1, RrC6850_p2, RrC19969_p2, RrC595_p5, RrC4548_p2, RrC9781_p2, RrC12508_p1, RrC145_p1, RrC1406_p6, RrC1592_p3, RrC184_p2, RrC4834_p2, RrC10334_p2, RrC413_p7, RrC2583_p1, RrC2455_p1, RrC15488_p1, RrC2403_p1, RrC842_p6, RrC669_p7, RrC39503_p1, RrC275_p1, RrC6027_p3, RrC18181_p1,
RrC11452_p1, RrC2549_p1, RrC97_p8, RrC3868_p2, RrC791_p1, RrC20008_p1, RrC6965_p2, RrC738_p2, RrC353_p10, RrC644_p7, RrC1454_p1, RrC30907_p1, RrC1095_p6, RrC3797_p1, RrC1078_p5, RrC10240_p2, RrC2909_p3, RrC1222_p1, RrC16576_p1, RrC2823_p2, RrC3598_p1, RrC1244_p5, RrC629_p4, RrC2168_p4, RrC10032_p1,
RrC3914_p1, RrC762_p1, RrC13169_p1, RrC3685_p1, RrC3177_p2, RrC421_p8, RrC1829_p3, RrC2960_p2, RrC125_p1, RrC4247_p4, RrC2202_p4, RrC10992_p2, RrC979_p1, RrC2421_p2, RrC4573_p1, RrC13014_p1, RrC11518_p1, RrC1049_p6, RrC15491_p1, RrC8120_p1, RrC3054_p2, RrC3927_p2, RrC305_p5, RrC23267_p1, RrC17511_p1,
RrC1067_p4, RrC2866_p2, RrC37967_p1, RrC5405_p2, RrC11017_p1, RrC19395_p1, RrC266_p1, RrC173_p12, RrC16_p3, RrC3015_p3, RrC10510_p1, RrC146_p10, RrC16908_p2, RrC17442_p1, RrC3048_p2, RrC4123_p1, RrC618_p4, RrC13126_p1, RrC7510_p2, RrC7455_p1, RrC10050_p1, RrC15765_p1, RrC13064_p2, RrC9335_p1, RrC3919_p3,
RrC327_p1, RrC297_p3, RrC5241_p1, RrC11203_p1, RrC539_p8, RrC901_p7, RrC5976_p2, RrC4643_p2, RrC6612_p4, RrC7020_p1, RrC2323_p1, RrC16737_p1, RrC3561_p5, RrC64_p2, RrC6268_p2, RrC27_p5, RrC3444_p3, RrC5713_p1, RrC1021_p4, RrC4474_p2, RrC3061_p6, RrC7036_p2, RrC32147_p1, RrC42_p5, RrC2935_p3,
RrC159_p1, RrC10719_p1, RrC351_p4, RrC12954_p1, RrC7460_p2, RrC51619_p1, RrC8188_p3, RrC4780_p5, RrC6934_p2, RrC12494_p1, RrC2823_p1, RrC4365_p2, RrC14039_p2, RrC8024_p1, RrC221_p6, RrC1771_p3, RrC1133_p4, RrC3497_p1, RrC2814_p2, RrC16479_p2, RrC14941_p1, RrC3885_p2, RrC7921_p4, RrC6150_p1, RrC745_p7,
RrC740_p5, RrC2063_p1, RrC1417_p1, RrC1519_p1, RrC8498_p2, RrC556_p9, RrC2020_p5, RrC16137_p1, RrC14147_p1, RrC2500_p5, RrC1417_p2, RrC1244_p4, RrC221_p4, RrC576_p4, RrC968_p1, RrC1326_p2, RrC1601_p1, RrC301_p3, RrC382_p1, RrC18229_p1, RrC1615_p4, RrC16821_p1, RrC3090_p1, RrC17717_p1, RrC877_p3,
RrC12050_p2, RrC3375_p2, RrC1177_p4, RrC14973_p1, RrC29754_p1, RrC8980_p1, RrC1822_p7, RrC257_p7, RrC3638_p1, RrC52_p6, RrC7343_p1, RrC3676_p2, RrC10592_p3, RrC14650_p1, RrC1298_p1, RrC1827_p4, RrC13382_p1, RrC1750_p2, RrC18229_p2, RrC16293_p1, RrC25083_p1, RrC2755_p3, RrC5606_p2, RrC3603_p1, RrC2481_p4,
RrC613_p2, RrC4799_p3, RrC807_p3, RrC1569_p2, RrC864_p4, RrC11614_p1, RrC1369_p2, RrC12691_p2, RrC15787_p1, RrC6475_p5, RrC6007_p1, RrC11700_p3, RrC1209_p2, RrC1161_p2, RrC1174_p6, RrC51575_p1, RrC8541_p1, RrC469_p6, RrC64_p3, RrC790_p2, RrC2531_p3, RrC2822_p3, RrC1035_p1, RrC159_p9, RrC2611_p4,
RrC1107_p1, RrC8372_p3, RrC523_p7, RrC7320_p1, RrC1847_p2, RrC15582_p1, RrC7_p16, RrC1771_p4, RrC13385_p2, RrC14292_p1, RrC418_p4, RrC8919_p1, RrC104_p2, RrC11663_p2, RrC4856_p1, RrC2225_p2, RrC10658_p3, RrC5199_p3, RrC9_p11, RrC29559_p1, RrC2699_p1, RrC7898_p2, RrC3583_p5, RrC3899_p3, RrC580_p7,
RrC5759_p1, RrC1359_p3, RrC18015_p1, RrC6153_p2, RrC6429_p1, RrC4270_p3, RrC4865_p2, RrC21419_p1, RrC38669_p1, RrC739_p2, RrC8388_p1, RrC937_p10, RrC21251_p1, RrC56336_p1, RrC6439_p2, RrC10895_p1, RrC6153_p3, RrC396_p4, RrC2510_p3, RrC7439_p2, RrC2775_p1, RrC1569_p1, RrC244_p4, RrC3605_p2, RrC4102_p1,
RrC2218_p3, RrC5226_p1, RrC299_p10, RrC165_p4, RrC22421_p1, RrC933_p7, RrC6598_p3, RrC4875_p2, RrC1332_p4, RrC6522_p3, RrC23889_p1, RrC1023_p3, RrC4142_p1, RrC4817_p3, RrC3167_p1, RrC392_p5, RrC23013_p1, RrC4790_p4, RrC9598_p1, RrC435_p10, RrC8019_p1, RrC4739_p1, RrC13649_p1, RrC12656_p1, RrC4488_p1,
RrC7416_p1, RrC723_p5, RrC11110_p1, RrC233_p2, RrC3827_p3, RrC17019_p1, RrC1097_p3, RrC1300_p1, RrC64_p7, RrC2018_p4, RrC4896_p1, RrC653_p3, RrC3395_p6, RrC7173_p3, RrC49911_p1, RrC1866_p4, RrC9_p12, RrC1729_p3, RrC4661_p1, RrC21145_p1, RrC2859_p5, RrC9107_p1, RrC4584_p3, RrC10166_p1, RrC787_p3,
RrC5282_p2, RrC1754_p2, RrC55136_p1, RrC1531_p6, RrC8176_p2, RrC376_p1, RrC7449_p2, RrC129_p2, RrC1982_p4, RrC16652_p1, RrC419_p6, RrC6207_p1, RrC3041_p2, RrC9276_p1, RrC11267_p1, RrC2510_p4, RrC17577_p1, RrC6394_p2, RrC19563_p1, RrC2613_p1, RrC778_p3, RrC4518_p3, RrC4600_p2, RrC44_p7, RrC4188_p2,
RrC7585_p1, RrC2477_p4, RrC16640_p1, RrC9695_p3, RrC23580_p1, RrC2658_p3, RrC17794_p1, RrC1447_p2, RrC549_p4, RrC9435_p1, RrC29_p7, RrC13448_p1, RrC2580_p3, RrC13935_p1, RrC4671_p1, RrC21279_p1, RrC9164_p2, RrC1123_p3, RrC1214_p3, RrC1895_p1, RrC6923_p2, RrC26352_p1, RrC10109_p1, RrC3811_p3, RrC1519_p2,
RrC6054_p3, RrC25015_p1, RrC4073_p4, RrC304_p3, RrC6365_p1, RrC12427_p1, RrC7270_p2, RrC5011_p1, RrC24333_p1, RrC3035_p2, RrC34_p7, RrC334_p4, RrC6312_p1, RrC463_p3, RrC544_p7, RrC4372_p1, RrC8752_p1, RrC1089_p6, RrC3011_p1, RrC1959_p2, RrC17381_p1, RrC4505_p3, RrC7981_p1, RrC23_p9, RrC7885_p1,
RrC1770_p2, RrC257_p1, RrC14485_p1, RrC490_p5, RrC8543_p1, RrC1482_p4, RrC3237_p1, RrC18462_p1, RrC9679_p1, RrC1672_p2, RrC43_p5, RrC3893_p2, RrC3984_p4, RrC4055_p2, RrC3437_p2, RrC1747_p1, RrC30013_p1, RrC12895_p1, RrC22257_p1, RrC1036_p2, RrC7227_p1, RrC1712_p3, RrC5132_p3, RrC495_p7, RrC321_p3,
RrC905_p4, RrC11169_p1, RrC5137_p2, RrC1011_p5, RrC21754_p1, RrC2353_p4, RrC1446_p4, RrC7603_p1, RrC12493_p1, RrC500_p2, RrC2025_p1, RrC29152_p1, RrC764_p7, RrC1302_p3, RrC19126_p1, RrC18400_p2, RrC3836_p1, RrC86_p12, RrC1436_p5, RrC4178_p3, RrC98_p12, RrC3719_p3, RrC652_p3, RrC6439_p3, RrC1980_p2,
RrC11108_p1, RrC2107_p9, RrC549_p5, RrC1046_p5, RrC3479_p3, RrC3325_p2, RrC7780_p2, RrC344_p2, RrC4911_p2, RrC306_p5, RrC724_p7, RrC873_p6, RrC7824_p1, RrC2053_p1, RrC6091_p2, RrC14992_p1, RrC9464_p1, RrC29416_p1, RrC1160_p1, RrC18851_p2, RrC12096_p1, RrC7095_p1, RrC24406_p1, RrC977_p1, RrC1900_p3,
RrC5110_p3, RrC7886_p2, RrC32368_p1, RrC1040_p1, RrC470_p3, RrC9746_p1, RrC419_p5, RrC1691_p2, RrC3918_p3, RrC2531_p4, RrC2899_p4, RrC656_p1, RrC27744_p1, RrC2078_p1, RrC272_p5, RrC109_p9, RrC1837_p1, RrC3050_p4, RrC7420_p1, RrC9370_p1, RrC806_p8, RrC79_p2, RrC1555_p2, RrC5390_p1, RrC576_p5,
RrC19138_p1, RrC69_p1, RrC2906_p1, RrC2479_p2, RrC700_p6, RrC4613_p2, RrC2020_p4, RrC3058_p5, RrC4853_p2, RrC9114_p2, RrC154_p8, RrC4166_p1, RrC391_p5, RrC11385_p1, RrC4737_p4, RrC16115_p2, RrC563_p6, RrC5570_p2, RrC8209_p2, RrC886_p2, RrC19481_p1, RrC7349_p1, RrC185_p4, RrC1615_p3, RrC2723_p3,
RrC2149_p3, RrC352_p4, RrC14855_p2, RrC23820_p1, RrC7529_p1, RrC8662_p1, RrC7139_p1, RrC12897_p1, RrC10338_p1, RrC1800_p1, RrC2548_p2, RrC2144_p2, RrC5328_p1, RrC54178_p1, RrC396_p5, RrC11798_p2, RrC5541_p1, RrC908_p6, RrC18071_p1, RrC806_p5, RrC8310_p3, RrC205_p10, RrC226_p9, RrC22249_p2, RrC8915_p1,
RrC2417_p5, RrC4188_p1, RrC1244_p3, RrC1273_p4, RrC262_p8, RrC12283_p3, RrC8339_p1, RrC497_p3, RrC13314_p1, RrC3946_p6, RrC152_p4, RrC1481_p2, RrC26_p2, RrC11724_p1, RrC7466_p1, RrC13472_p3, RrC12907_p2, RrC4085_p2, RrC4561_p3, RrC22285_p1, RrC3970_p1, RrC15477_p1, RrC6993_p1, RrC2978_p3, RrC170_p12,
RrC1822_p1, RrC1299_p5, RrC2388_p6, RrC4666_p3, RrC5563_p3, RrC24757_p2, RrC27775_p1, RrC17169_p1, RrC1213_p2, RrC7580_p1, RrC8905_p2, RrC6560_p1, RrC19890_p1, RrC6480_p2, RrC8063_p1, RrC109_p4, RrC3766_p2, RrC4676_p2, RrC11795_p1, RrC1432_p3, RrC28718_p1, RrC606_p10, RrC10585_p2, RrC7891_p1, RrC20627_p1,
RrC14626_p1, RrC345_p6, RrC233_p6, RrC39386_p1, RrC5139_p1, RrC8058_p2, RrC664_p1, RrC414_p9, RrC31474_p1, RrC5245_p2, RrC2341_p3, RrC1031_p2, RrC8414_p2, RrC2569_p2, RrC3930_p1, RrC11908_p2, RrC974_p7, RrC42_p4, RrC860_p3, RrC9402_p1, RrC24489_p1, RrC8363_p2, RrC15648_p1, RrC3275_p2, RrC644_p4,
RrC9481_p2, RrC19246_p2, RrC3648_p1, RrC9558_p1, RrC13480_p1, RrC1005_p2, RrC10454_p1, RrC18319_p1, RrC6785_p2, RrC22126_p1, RrC680_p4, RrC14855_p1, RrC11971_p3, RrC5114_p1, RrC16238_p1, RrC9071_p1, RrC10405_p1, RrC337_p4, RrC761_p2, RrC5451_p2, RrC976_p6, RrC350_p11, RrC6787_p1, RrC2068_p3, RrC834_p3,
RrC6127_p3, RrC9695_p2, RrC30782_p1, RrC486_p2, RrC876_p1, RrC1993_p2, RrC606_p9, RrC1911_p3, RrC144_p3, RrC765_p5, RrC1267_p6, RrC4917_p2, RrC9_p3, RrC2097_p3, RrC13825_p1, RrC2850_p3, RrC4856_p2, RrC26911_p1, RrC1421_p3, RrC4925_p4, RrC1117_p6, RrC474_p4, RrC2563_p3, RrC7951_p2, RrC15589_p1,
RrC6607_p1, RrC18931_p1, RrC636_p8, RrC382_p2, RrC1964_p2, RrC493_p2, RrC87_p17, RrC200_p6, RrC419_p2, RrC4538_p3, RrC4058_p1, RrC12020_p3, RrC280_p1, RrC3974_p3, RrC1474_p2, RrC7698_p1, RrC212_p6, RrC523_p2, RrC11199_p1, RrC9402_p2, RrC24_p8, RrC1984_p2, RrC4613_p3, RrC110_p6, RrC26265_p1,
RrC5945_p2, RrC1220_p2, RrC4157_p3, RrC13338_p3, RrC3983_p1, RrC6137_p3, RrC1706_p1, RrC90_p4, RrC80_p11, RrC3601_p5, RrC117_p7, RrC10736_p1, RrC1407_p3, RrC2959_p3, RrC6564_p1, RrC17114_p1, RrC10049_p1, RrC1385_p2, RrC2490_p5, RrC5894_p2, RrC581_p2, RrC5002_p2, RrC1617_p1, RrC2884_p2, RrC1385_p1,
RrC1325_p6, RrC6044_p1, RrC10139_p1, RrC3164_p1, RrC10386_p1, RrC178_p6, RrC10797_p2, RrC1850_p3, RrC946_p3, RrC684_p3, RrC2626_p4, RrC9075_p4, RrC23087_p1, RrC14800_p1, RrC149_p4, RrC2773_p7, RrC4150_p2, RrC8123_p2, RrC1342_p6, RrC9290_p3, RrC4101_p1, RrC302_p10, RrC4789_p1, RrC3674_p2, RrC7345_p2,
RrC163_p1, RrC26860_p1, RrC1545_p4, RrC1578_p2, RrC8820_p2, RrC1635_p4, RrC740_p6, RrC1071_p3, RrC21035_p1, RrC18754_p1, RrC533_p5, RrC5867_p2, RrC784_p2, RrC181_p6, RrC12791_p1, RrC4399_p1, RrC845_p1, RrC2501_p2, RrC8392_p1, RrC15407_p1, RrC497_p4, RrC14285_p1, RrC7982_p1, RrC27087_p1, RrC933_p2,
RrC14446_p1, RrC4130_p2, RrC15596_p2, RrC25244_p1, RrC6480_p3, RrC3701_p2, RrC654_p6, RrC8026_p2, RrC210_p14, RrC3918_p1, RrC6537_p1, RrC3771_p3, RrC55617_p1, RrC1135_p2, RrC1351_p2, RrC25739_p1, RrC1424_p3, RrC2454_p2, RrC14265_p1, RrC7771_p1, RrC27730_p1, RrC1122_p3, RrC26503_p1, RrC3302_p1, RrC18965_p1,
RrC3948_p1, RrC14029_p1, RrC18059_p1, RrC21801_p1, RrC2004_p1, RrC8360_p1, RrC1805_p4, RrC2209_p5, RrC14060_p1, RrC1661_p3, RrC3583_p1, RrC1354_p2, RrC4654_p3, RrC22061_p1, RrC2387_p2, RrC564_p4, RrC684_p6

Regulon: RrC241_p8 targets
